# Two-component system - Rhodobacter xanthinilyticus
KEGG pathway rhp02020
Organism: Rhodobacter xanthinilyticus (Prokaryotes > Bacteria > Alphaproteobacteria > Rhodobacter)
Genes are placed on KEGG's reference pathway by orthology. The organism may not use every step.
Class: Environmental Information Processing > Signal transduction

## Interactions and regulation (reference wiring, genes placed by orthology)
Orthophosphate is linked to LPB142_09345 [phoR] (relation type not given).
LPB142_09345 [phoR] activates LPB142_01035 [phoB]/LPB142_11675 [phoB] by phosphorylation.
LPB142_16285 [narL] induces expression of LPB142_00650 [narJ] and LPB142_00655 [narI].
Potassium cation is linked to LPB142_08375 [envZ] (relation type not given).
LPB142_08375 [envZ] activates LPB142_14855 [ompR] by phosphorylation.
Trimethylamine N-oxide is linked to LPB142_05500 [torS] (relation type not given).
LPB142_05500 [torS] activates LPB142_05505 [torR] by phosphorylation.
LPB142_03830 [glnD] activates LPB142_07890 [glnB]/LPB142_16670 [glnB].
LPB142_07890 [glnB]/LPB142_16670 [glnB] activates LPB142_09545 [glnL].
LPB142_09545 [glnL] activates LPB142_09540 [glnG] by phosphorylation.
LPB142_09540 [glnG] induces expression of LPB142_02555 [glnA] group (LPB142_02555 [glnA], LPB142_05665 [glnA], LPB142_07895 [glnA], LPB142_12285 [glnA], LPB142_13090 [glnA], LPB142_13100 [glnA]).
Nitrogen is linked to LPB142_09545 [glnL] and LPB142_09535 [ntrY] (relation type not given).
LPB142_09535 [ntrY] activates LPB142_09530 [ntrX] by phosphorylation.
Succinate/(S)-Malate/L-Aspartate is linked to LPB142_06850 [dctB]/LPB142_10280 [dctB] (relation type not given).
LPB142_06850 [dctB]/LPB142_10280 [dctB] activates LPB142_10275 [dctD] by phosphorylation.
Hydrogen is linked to the complex of LPB142_07600 [hupU] + LPB142_07605 [hupV] (relation type not given).
The complex of LPB142_07600 [hupU] + LPB142_07605 [hupV] activates LPB142_07595 [hupT].
LPB142_07595 [hupT] inhibits LPB142_07670 [hupR] by phosphorylation.
LPB142_07670 [hupR] induces expression of LPB142_05715 [hyaA]/LPB142_07615 [hyaA], LPB142_05700 [hyaB]/LPB142_07620 [hyaB] and LPB142_07625 [hyaC].
LPB142_14045 [chvG] activates LPB142_14050 [chvI] by phosphorylation.
The complex of LPB142_09150 [cheA] + LPB142_06695 [mcp] group (LPB142_06695 [mcp], LPB142_09115 [mcp], LPB142_09815 [mcp], LPB142_10055 [mcp], LPB142_11615 [mcp], LPB142_12070 [mcp], LPB142_12180 [mcp]) + LPB142_09145 [cheW] activates LPB142_09135 [cheY]/LPB142_09155 [cheY] and LPB142_09120 [cheB] by phosphorylation.
LPB142_09120 [cheB] inhibits LPB142_06695 [mcp] group by demethylation.
LPB142_09140 [cheR] activates LPB142_06695 [mcp] group by methylation.
LPB142_09070 [cckA] activates LPB142_08425 [chpT] by phosphorylation.
LPB142_08425 [chpT] activates LPB142_10070 [ctrA] by phosphorylation.
LPB142_11775 [pleD] is linked to 3',5'-Cyclic diGMP (relation type not given).
LPB142_00345 [regB] activates LPB142_00335 [regA] by phosphorylation.
LPB142_00335 [regA] induces expression of LPB142_05055 [CYC], LPB142_14860 [UQCRFS1], LPB142_14865 [CYTB] and LPB142_14870 [CYC1].

## Genes
LPB142_09345: two-component sensor histidine kinase [K07636; EC 2.7.13.3]
LPB142_01035: phosphate regulon transcriptional regulatory protein PhoB [K07657]
LPB142_11675: two-component system response regulator [K07657]
LPB142_01010: phosphonate ABC transporter substrate-binding protein [K02040]
LPB142_08375: two-component sensor histidine kinase [K07638; EC 2.7.13.3]
LPB142_14855: DNA-binding response regulator [K07659]
LPB142_11285: serine protease [K04771; EC 3.4.21.107]
LPB142_11625: hydroxyisourate hydrolase [K07127; EC 3.5.2.17]
LPB142_16625: mononuclear molybdenum enzyme YedY [K07147; EC 1.8.-.-]
LPB142_16620: sulfoxide reductase heme-binding subunit YedZ [K17247]
LPB142_16745: flagellin [K02406]
LPB142_00130: flagellar motor stator protein MotA [K02556]
LPB142_05500: hypothetical protein [K07647; EC 2.7.13.3]
LPB142_05505: two-component system response regulator TorR [K07772]
LPB142_10150: hypothetical protein [K02259; EC 1.17.99.9]
LPB142_00005: chromosomal replication initiation protein DnaA [K02313]
LPB142_06825: hypothetical protein [K14205; EC 2.3.2.3]
LPB142_14045: histidine kinase [K14980; EC 2.7.13.3]
LPB142_14050: DNA-binding response regulator [K14981]
LPB142_16285: hypothetical protein [K07684]
LPB142_00655: respiratory nitrate reductase subunit gamma [K00374; EC 1.7.5.1, 1.7.99.-]
LPB142_00650: nitrate reductase molybdenum cofactor assembly chaperone [K00373]
LPB142_13730: LuxR family transcriptional regulator [K07782]
LPB142_04285: hypothetical protein [K02651]
LPB142_04280: Flp pilus assembly protein CpaB [K02279]
LPB142_04275: general secretion pathway protein [K02280]
LPB142_04265: pilus assembly protein CpaE [K02282]
LPB142_04260: type II secretion system protein E [K02283; EC 7.4.2.8]
LPB142_04255: pilus assembly protein TadB [K12510]
LPB142_04250: pilus assembly protein TadC [K12511]
LPB142_03830: [protein-PII] uridylyltransferase [K00990; EC 2.7.7.59]
LPB142_07890: transcriptional regulator [K04751]
LPB142_16670: transcriptional regulator [K04751]
LPB142_09545: PAS domain-containing sensor histidine kinase [K07708; EC 2.7.13.3]
LPB142_09540: nitrogen regulation protein NR(I) [K07712]
LPB142_02555: glutamine synthetase [K01915; EC 6.3.1.2]
LPB142_05665: type III glutamate--ammonia ligase [K01915; EC 6.3.1.2]
LPB142_07895: type I glutamate--ammonia ligase [K01915; EC 6.3.1.2]
LPB142_12285: glutamine synthetase [K01915; EC 6.3.1.2]
LPB142_13090: glutamine synthetase [K01915; EC 6.3.1.2]
LPB142_13100: glutamine synthetase [K01915; EC 6.3.1.2]
LPB142_09535: PAS domain-containing sensor histidine kinase [K13598; EC 2.7.13.3]
LPB142_09530: sigma-54-dependent Fis family transcriptional regulator [K13599]
LPB142_04840: acetyl-CoA--acetoacetyl-CoA transferase subunit alpha [K01034; EC 2.8.3.8, 2.8.3.9]
LPB142_04835: succinyl-CoA--3-ketoacid-CoA transferase [K01035; EC 2.8.3.8, 2.8.3.9]
LPB142_02910: acetyl-CoA acetyltransferase [K00626; EC 2.3.1.9]
LPB142_03755: acetyl-CoA acetyltransferase [K00626; EC 2.3.1.9]
LPB142_09745: acetyl-CoA acetyltransferase [K00626; EC 2.3.1.9]
LPB142_14335: acetyl-CoA acetyltransferase [K00626; EC 2.3.1.9]
LPB142_06850: two-component system sensor histidine kinase [K10125; EC 2.7.13.3]
LPB142_10280: hypothetical protein [K10125; EC 2.7.13.3]
LPB142_10275: sigma-54-dependent Fis family transcriptional regulator [K10126]
LPB142_07600: HupU protein [K23548; EC 1.12.99.6]
LPB142_07605: HupV protein [K23549; EC 1.12.99.6]
LPB142_07595: PAS domain-containing sensor histidine kinase [K19661; EC 2.7.13.3]
LPB142_07670: sigma-54-dependent Fis family transcriptional regulator [K19641]
LPB142_05715: Ni/Fe hydrogenase [K06282; EC 1.12.99.6]
LPB142_07615: uptake hydrogenase small subunit [K06282; EC 1.12.99.6]
LPB142_05700: hydrogenase [K06281; EC 1.12.99.6]
LPB142_07620: hydrogenase [K06281; EC 1.12.99.6]
LPB142_07625: Ni/Fe-hydrogenase, b-type cytochrome subunit [K03620]
LPB142_09140: hypothetical protein [K00575; EC 2.1.1.80]
LPB142_06695: chemotaxis protein [K03406]
LPB142_09115: hypothetical protein [K03406]
LPB142_09815: hypothetical protein [K03406]
LPB142_10055: hypothetical protein [K03406]
LPB142_11615: hypothetical protein [K03406]
LPB142_12070: hypothetical protein [K03406]
LPB142_12180: chemotaxis protein [K03406]
LPB142_09145: chemotaxis protein CheW [K03408]
LPB142_09150: chemotaxis protein CheA [K03407; EC 2.7.13.3]
LPB142_09135: hypothetical protein [K03413]
LPB142_09155: response regulator [K03413]
LPB142_09120: chemotaxis response regulator protein-glutamate methylesterase [K03412; EC 3.1.1.61, 3.5.1.44]
LPB142_11775: hypothetical protein [K02488; EC 2.7.7.65]
LPB142_09070: hybrid sensor histidine kinase/response regulator [K13587; EC 2.7.13.3]
LPB142_08425: histidine phosphotransferase [K13588]
LPB142_10070: DNA-binding response regulator [K13584]
LPB142_06700: ABC transporter substrate-binding protein [K11688]
LPB142_06705: ABC transporter substrate-binding protein [K11688]
LPB142_10270: C4-dicarboxylate ABC transporter [K11688]
LPB142_12280: C4-dicarboxylate ABC transporter [K11688]
LPB142_15285: ABC transporter substrate-binding protein [K11688]
LPB142_15915: C4-dicarboxylate ABC transporter substrate-binding protein [K11688]
LPB142_00795: C4-dicarboxylate ABC transporter substrate-binding protein [K11689]
LPB142_06385: C4-dicarboxylate ABC transporter [K11689]
LPB142_10265: TRAP transporter small permease protein [K11689]
LPB142_12270: C4-dicarboxylate ABC transporter [K11689]
LPB142_15295: C4-dicarboxylate ABC transporter permease [K11689]
LPB142_15910: TRAP transporter small permease protein [K11689]
LPB142_00800: C4-dicarboxylate ABC transporter permease [K11690]
LPB142_06390: C4-dicarboxylate ABC transporter [K11690]
LPB142_10260: C4-dicarboxylate ABC transporter permease [K11690]
LPB142_12275: C4-dicarboxylate ABC transporter [K11690]
LPB142_15290: C4-dicarboxylate ABC transporter [K11690]
LPB142_15905: C4-dicarboxylate ABC transporter permease [K11690]
LPB142_00345: two-component sensor histidine kinase [K15011; EC 2.7.13.3]
LPB142_00335: two-component system response regulator [K15012]
LPB142_14860: ubiquinol-cytochrome c reductase iron-sulfur subunit [K00411; EC 7.1.1.8]
LPB142_14865: cytochrome b [K00412]
LPB142_14870: cytochrome c1 [K00413]
LPB142_05055: cytochrome [K08738]
